Organism: Flavobacterium succinicans. Proteins placed by automatic annotation (unreviewed entries).

Sub-pathway: IMP from 5-formamido-1-(5-phospho-D-ribosyl)imidazole-4-carboxamide
Step 1 of 1: IMP cyclohydrolase (EC 3.5.4.10); phosphoribosylaminoimidazolecarboxamide formyltransferase (EC 2.1.2.3). Genes: purH (FLB_17580, A0A199XS38), purH (SAMN05444143_101427, A0A1I4RM88)
  IMP + H2O = 5-formamido-1-(5-phospho-D-ribosyl)imidazole-4-carboxamide [RHEA:18445]
  (6R)-10-formyltetrahydrofolate + 5-amino-1-(5-phospho-beta-D-ribosyl)imidazole-4-carboxamide = 5-formamido-1-(5-phospho-D-ribosyl)imidazole-4-carboxamide + (6S)-5,6,7,8-tetrahydrofolate [RHEA:22192]

Sub-pathway: N(1)-(5-phospho-D-ribosyl)glycinamide from 5-phospho-alpha-D-ribose 1-diphosphate
Step 2 of 2: phosphoribosylamine--glycine ligase (EC 6.3.4.13). Genes: purD (FLB_21250, A0A199XNM4), purD (SAMN05444143_101165, A0A1I4R2H7)
  5-phospho-beta-D-ribosylamine + glycine + ATP = N(1)-(5-phospho-beta-D-ribosyl)glycinamide + ADP + phosphate + H(+) [RHEA:17453]

Sub-pathway: N(2)-formyl-N(1)-(5-phospho-D-ribosyl)glycinamide from N(1)-(5-phospho-D-ribosyl)glycinamide (10-formyl THF route)
Step 1 of 1: phosphoribosylglycinamide formyltransferase 1 (EC 2.1.2.2). Genes: purN (FLB_19750, A0A199XQK9), SAMN05444143_10464 (A0A1I4V0K7)
  N(1)-(5-phospho-beta-D-ribosyl)glycinamide + (6R)-10-formyltetrahydrofolate = N(2)-formyl-N(1)-(5-phospho-beta-D-ribosyl)glycinamide + (6S)-5,6,7,8-tetrahydrofolate + H(+) [RHEA:15053]

Sub-pathway: 5-amino-1-(5-phospho-D-ribosyl)imidazole from N(2)-formyl-N(1)-(5-phospho-D-ribosyl)glycinamide
Step 1 of 2: phosphoribosylformylglycinamidine synthase (EC 6.3.5.3). Genes: purL (FLB_13680, A0A199XSH5), purL (SAMN05444143_10390, A0A1I4UC16)
  N(2)-formyl-N(1)-(5-phospho-beta-D-ribosyl)glycinamide + L-glutamine + ATP + H2O = 2-formamido-N(1)-(5-O-phospho-beta-D-ribosyl)acetamidine + L-glutamate + ADP + phosphate + H(+) [RHEA:17129]
Step 2 of 2: phosphoribosylformylglycinamidine cyclo-ligase (EC 6.3.3.1). Genes: purM (FLB_07830, A0A199XTG3), SAMN05444143_10318 (A0A1I4U6S3)
  2-formamido-N(1)-(5-O-phospho-beta-D-ribosyl)acetamidine + ATP = 5-amino-1-(5-phospho-beta-D-ribosyl)imidazole + ADP + phosphate + H(+) [RHEA:23032]

Sub-pathway: 5-amino-1-(5-phospho-D-ribosyl)imidazole-4-carboxylate from 5-amino-1-(5-phospho-D-ribosyl)imidazole (N5-CAIR route)
Step 1 of 2: 5-(carboxyamino)imidazole ribonucleotide synthase (EC 6.3.4.18). Genes: purK (FLB_24520, A0A199XPM9), purK (SAMN05444143_101701, A0A1I4S735)
  5-amino-1-(5-phospho-beta-D-ribosyl)imidazole + hydrogencarbonate + ATP = 5-carboxyamino-1-(5-phospho-D-ribosyl)imidazole + ADP + phosphate + 2 H(+) [RHEA:19317]
Step 2 of 2: 5-(carboxyamino)imidazole ribonucleotide mutase (EC 5.4.99.18). Genes: purE (FLB_24530, A0A199XP78), purE (SAMN05444143_101700, A0A1I4S6X1)
  5-carboxyamino-1-(5-phospho-D-ribosyl)imidazole + H(+) = 5-amino-1-(5-phospho-D-ribosyl)imidazole-4-carboxylate [RHEA:13193]

Sub-pathway: 5-amino-1-(5-phospho-D-ribosyl)imidazole-4-carboxamide from 5-amino-1-(5-phospho-D-ribosyl)imidazole-4-carboxylate
Step 1 of 2: phosphoribosylaminoimidazolesuccinocarboxamide synthase (EC 6.3.2.6). Genes: purC (FLB_02760, A0A199XVP5), purC (SAMN05444143_10769, A0A1I4WSR9)
  5-amino-1-(5-phospho-D-ribosyl)imidazole-4-carboxylate + L-aspartate + ATP = (2S)-2-[5-amino-1-(5-phospho-beta-D-ribosyl)imidazole-4-carboxamido]succinate + ADP + phosphate + 2 H(+) [RHEA:22628]
Step 2 of 2: adenylosuccinate lyase (EC 4.3.2.2). Genes: purB (FLB_10780, A0A199XTF6), SAMN05444143_1023 (A0A1I4T7M2)
  N(6)-(1,2-dicarboxyethyl)-AMP = fumarate + AMP [RHEA:16853]
  (2S)-2-[5-amino-1-(5-phospho-beta-D-ribosyl)imidazole-4-carboxamido]succinate = 5-amino-1-(5-phospho-beta-D-ribosyl)imidazole-4-carboxamide + fumarate [RHEA:23920]

Sub-pathway: formate from 10-formyl-5,6,7,8-tetrahydrofolate
Step 1 of 1: formyltetrahydrofolate deformylase (EC 3.5.1.10). Genes: purU (FLB_07650, A0A199XU13), purU (SAMN05444143_102120, A0A1I4TH45)
  (6R)-10-formyltetrahydrofolate + H2O = (6S)-5,6,7,8-tetrahydrofolate + formate + H(+) [RHEA:19833]

Pathway: IMP biosynthesis via de novo pathway (purine metabolism) in Flavobacterium succinicans.
